A KEGG organism pathway
Organism: Cyanobium gracile (Prokaryotes > Bacteria > Cyanobacteriota > Cyanobium)
The steps and any description are KEGG's general ones. This genome's genes are matched to them by orthology.

Genes:
- Cyagr_0498: D-alanyl-D-alanine dipeptidase [K08641; EC 3.4.13.22]
- Cyagr_1349: D-alanine--D-alanine ligase [K01921; EC 6.3.2.4]
- Cyagr_1842: alanine racemase [K01775; EC 5.1.1.1]
- Cyagr_0354: UDP-N-acetylmuramoyl-tripeptide--D-alanyl-D-alanine ligase [K01929; EC 6.3.2.10]
- Cyagr_2407: phospho-N-acetylmuramoyl-pentapeptide-transferase [K01000; EC 2.7.8.13]
- Cyagr_2770: UDP-N-acetylglucosamine:LPS N-acetylglucosamine transferase [K02563; EC 2.4.1.227]
- Cyagr_0507: D-alanyl-D-alanine carboxypeptidase [K07260; EC 3.4.17.14]
- Cyagr_0762: putative vancomycin resistance protein [K18346]

The pathway described above: Vancomycin resistance - Cyanobium gracile
KEGG pathway cgc01502
Class: Human Diseases > Drug resistance: antimicrobial
